Dimethylallyl diphosphate biosynthesis in Bifidobacterium anseris

Class: Isoprenoid biosynthesis. Proteins placed by automatic annotation (unreviewed entries).

Sub-pathway: dimethylallyl diphosphate from (2E)-4-hydroxy-3-methylbutenyl diphosphate
Step 1 of 1: 4-hydroxy-3-methylbut-2-enyl diphosphate reductase (EC 1.17.7.4). Genes: ispH (CGZ88_0115, A0A2N5J193)
  dimethylallyl diphosphate + 2 oxidized [2Fe-2S]-[ferredoxin] + H2O = (2E)-4-hydroxy-3-methylbut-2-enyl diphosphate + 2 reduced [2Fe-2S]-[ferredoxin] + 2 H(+) [RHEA:24825]
  isopentenyl diphosphate + 2 oxidized [2Fe-2S]-[ferredoxin] + H2O = (2E)-4-hydroxy-3-methylbut-2-enyl diphosphate + 2 reduced [2Fe-2S]-[ferredoxin] + 2 H(+) [RHEA:24488]
